Organism: Prunus persica
Source: PlantRegMap
Method: promoter scan with the factor's binding motif, no further support

Genes with the motif in their promoter (547):
Prupe.1G030100, Prupe.5G175200, Prupe.4G265100, Prupe.3G242600, Prupe.3G248900, Prupe.8G262500, Prupe.4G240400, Prupe.3G263100, Prupe.1G247200, Prupe.1G302100, Prupe.2G156100, Prupe.1G069400, Prupe.7G208000, Prupe.4G068700, Prupe.8G102500, Prupe.5G185800, Prupe.4G004100, Prupe.1G534300, Prupe.2G063900, Prupe.1G296900, Prupe.2G244000, Prupe.6G291800, Prupe.8G060400, Prupe.1G156200, Prupe.6G172500,
Prupe.4G260300, Prupe.3G037700, Prupe.5G050000, Prupe.2G052100, Prupe.6G329500, Prupe.2G034700, Prupe.5G068600, Prupe.1G559300, Prupe.5G081600, Prupe.2G112300, Prupe.8G132400, Prupe.7G029900, Prupe.8G104800, Prupe.4G070900, Prupe.8G259200, Prupe.5G141700, Prupe.2G206100, Prupe.1G387200, Prupe.3G182900, Prupe.8G169900, Prupe.1G297000, Prupe.6G109500, Prupe.8G110400, Prupe.1G191800, Prupe.1G392400,
Prupe.3G207700, Prupe.3G022200, Prupe.3G247400, Prupe.6G139000, Prupe.1G115400, Prupe.6G295900, Prupe.3G243300, Prupe.2G028600, Prupe.7G132300, Prupe.3G288300, Prupe.6G195100, Prupe.1G201800, Prupe.6G353400, Prupe.1G277300, Prupe.1G392100, Prupe.1G045100, Prupe.8G120900, Prupe.5G220400, Prupe.6G253400, Prupe.7G035900, Prupe.3G178800, Prupe.6G278200, Prupe.2G030400, Prupe.1G102000, Prupe.7G182800,
Prupe.1G528400, Prupe.5G145100, Prupe.4G186000, Prupe.8G087100, Prupe.1G433200, Prupe.7G144400, Prupe.8G035300, Prupe.1G234900, Prupe.1G240200, Prupe.6G097900, Prupe.5G219200, Prupe.4G235200, Prupe.1G292500, Prupe.6G209700, Prupe.1G071200, Prupe.8G143300, Prupe.2G072500, Prupe.8G254200, Prupe.2G301400, Prupe.1G296600, Prupe.1G005900, Prupe.3G225100, Prupe.7G103700, Prupe.1G163200, Prupe.3G139100,
Prupe.5G211100, Prupe.5G167400, Prupe.8G215000, Prupe.7G084800, Prupe.1G171400, Prupe.2G251600, Prupe.2G309600, Prupe.5G237200, Prupe.7G009900, Prupe.7G199000, Prupe.1G329600, Prupe.6G172300, Prupe.3G097300, Prupe.2G268900, Prupe.3G025700, Prupe.2G075500, Prupe.4G070000, Prupe.7G110200, Prupe.1G577400, Prupe.1G226800, Prupe.2G254500, Prupe.2G091300, Prupe.4G238000, Prupe.6G072700, Prupe.4G167600,
Prupe.1G124100, Prupe.3G304600, Prupe.4G200200, Prupe.6G242100, Prupe.3G136100, Prupe.6G361700, Prupe.1G137600, Prupe.5G204700, Prupe.4G154700, Prupe.2G294100, Prupe.7G060400, Prupe.6G334200, Prupe.3G201300, Prupe.8G262600, Prupe.3G068100, Prupe.1G363000, Prupe.7G121900, Prupe.1G098800, Prupe.5G108300, Prupe.7G029200, Prupe.8G096100, Prupe.1G464100, Prupe.3G032500, Prupe.3G122300, Prupe.3G162900,
Prupe.8G023000, Prupe.3G126800, Prupe.3G134400, Prupe.1G289700, Prupe.8G097400, Prupe.8G102200, Prupe.1G235800, Prupe.6G143900, Prupe.1G532900, Prupe.4G173200, Prupe.1G058200, Prupe.7G257700, Prupe.1G280100, Prupe.4G064900, Prupe.8G132200, Prupe.5G007500, Prupe.8G172400, Prupe.2G261800, Prupe.1G118200, Prupe.5G107600, Prupe.1G561800, Prupe.6G313800, Prupe.5G220800, Prupe.1G222500, Prupe.1G233300,
Prupe.5G160900, Prupe.8G069600, Prupe.5G108100, Prupe.1G285400, Prupe.2G042900, Prupe.1G420200, Prupe.4G034300, Prupe.5G095300, Prupe.5G069600, Prupe.4G063300, Prupe.6G290900, Prupe.3G099100, Prupe.4G175300, Prupe.5G224300, Prupe.1G159000, Prupe.2G022600, Prupe.1G005800, Prupe.8G177900, Prupe.6G195300, Prupe.6G364500, Prupe.8G069700, Prupe.1G143300, Prupe.7G200800, Prupe.1G299300, Prupe.3G096200,
Prupe.6G198100, Prupe.1G576000, Prupe.1G107400, Prupe.5G175300, Prupe.3G074100, Prupe.6G296300, Prupe.7G106900, Prupe.3G031600, Prupe.1G449900, Prupe.2G048600, Prupe.1G113100, Prupe.8G023400, Prupe.6G197600, Prupe.2G217900, Prupe.5G116800, Prupe.6G127600, Prupe.1G567000, Prupe.4G189900, Prupe.3G304700, Prupe.1G311500, Prupe.3G235900, Prupe.4G116000, Prupe.2G309000, Prupe.6G239100, Prupe.6G162800,
Prupe.4G137800, Prupe.6G190500, Prupe.8G186200, Prupe.8G162300, Prupe.8G213700, Prupe.4G267100, Prupe.6G252900, Prupe.5G099900, Prupe.4G076100, Prupe.6G153300, Prupe.6G098700, Prupe.1G201600, Prupe.6G202000, Prupe.1G144000, Prupe.5G050200, Prupe.1G481800, Prupe.6G318000, Prupe.4G043100, Prupe.5G134300, Prupe.6G225000, Prupe.6G091300, Prupe.1G377000, Prupe.1G083000, Prupe.3G184100, Prupe.6G085500,
Prupe.6G200300, Prupe.5G084100, Prupe.7G217400, Prupe.1G170000, Prupe.4G162200, Prupe.1G105600, Prupe.3G126900, Prupe.1G409500, Prupe.7G247100, Prupe.3G096000, Prupe.1G071900, Prupe.6G180500, Prupe.8G045300, Prupe.3G081000, Prupe.3G293600, Prupe.6G315000, Prupe.3G293500, Prupe.8G194000, Prupe.3G077900, Prupe.6G052900, Prupe.2G296400, Prupe.4G238500, Prupe.3G315400, Prupe.4G164000, Prupe.1G332100,
Prupe.1G292400, Prupe.1G264800, Prupe.6G302900, Prupe.2G329700, Prupe.7G055800, Prupe.2G128800, Prupe.2G299800, Prupe.8G153200, Prupe.4G017300, Prupe.8G205300, Prupe.5G182000, Prupe.7G082700, Prupe.2G303300, Prupe.8G019400, Prupe.8G261500, Prupe.3G097600, Prupe.2G313900, Prupe.3G224200, Prupe.1G243500, Prupe.1G386100, Prupe.8G101200, Prupe.1G015700, Prupe.3G113600, Prupe.5G197700, Prupe.3G243200,
Prupe.7G134900, Prupe.2G277100, Prupe.6G143600, Prupe.5G034200, Prupe.3G122500, Prupe.1G147400, Prupe.1G516700, Prupe.1G186800, Prupe.6G183500, Prupe.4G081300, Prupe.5G236700, Prupe.1G015600, Prupe.8G162600, Prupe.7G090500, Prupe.3G113100, Prupe.4G269800, Prupe.2G231800, Prupe.1G046400, Prupe.1G256800, Prupe.4G026900, Prupe.4G048100, Prupe.1G164500, Prupe.4G158200, Prupe.5G240100, Prupe.1G235400,
Prupe.4G024200, Prupe.3G247000, Prupe.4G058100, Prupe.2G154100, Prupe.4G148000, Prupe.7G038100, Prupe.8G098900, Prupe.8G171300, Prupe.4G024600, Prupe.1G370400, Prupe.1G469000, Prupe.8G136300, Prupe.4G279300, Prupe.1G019100, Prupe.8G064600, Prupe.1G300300, Prupe.3G080200, Prupe.2G249200, Prupe.5G204800, Prupe.6G301500, Prupe.7G078200, Prupe.1G457800, Prupe.1G298000, Prupe.4G103800, Prupe.2G311700,
Prupe.2G229100, Prupe.5G149500, Prupe.6G106100, Prupe.1G482400, Prupe.6G133700, Prupe.1G254700, Prupe.8G229100, Prupe.2G031400, Prupe.3G091800, Prupe.2G065900, Prupe.5G105600, Prupe.5G025300, Prupe.6G343000, Prupe.4G002100, Prupe.5G207200, Prupe.6G278700, Prupe.4G222900, Prupe.7G205700, Prupe.5G127200, Prupe.5G068700, Prupe.5G065100, Prupe.1G042600, Prupe.6G305900, Prupe.5G014700, Prupe.4G235000,
Prupe.8G155200, Prupe.1G412700, Prupe.6G268500, Prupe.2G250300, Prupe.6G184400, Prupe.6G122300, Prupe.1G095800, Prupe.5G170800, Prupe.8G072300, Prupe.5G220700, Prupe.7G111200, Prupe.1G447000, Prupe.1G106300, Prupe.5G220900, Prupe.7G159600, Prupe.1G117900, Prupe.1G030000, Prupe.5G161700, Prupe.2G226700, Prupe.2G077900, Prupe.4G066200, Prupe.1G469200, Prupe.1G264100, Prupe.5G207500, Prupe.6G362500,
Prupe.5G068400, Prupe.4G104300, Prupe.6G052800, Prupe.7G001700, Prupe.7G090800, Prupe.8G176500, Prupe.8G214300, Prupe.8G164700, Prupe.8G104400, Prupe.6G038000, Prupe.4G049400, Prupe.4G020100, Prupe.7G240800, Prupe.1G277200, Prupe.7G271200, Prupe.8G149700, Prupe.3G151000, Prupe.4G253000, Prupe.1G267400, Prupe.8G063000, Prupe.6G095500, Prupe.5G202800, Prupe.2G115800, Prupe.1G167500, Prupe.1G006400,
Prupe.1G582800, Prupe.4G076000, Prupe.6G135100, Prupe.3G211300, Prupe.2G276700, Prupe.6G017000, Prupe.1G296200, Prupe.3G238400, Prupe.6G247800, Prupe.1G296100, Prupe.4G081100, Prupe.5G244700, Prupe.1G388500, Prupe.2G213100, Prupe.8G095100, Prupe.3G045000, Prupe.5G044500, Prupe.2G244500, Prupe.7G205600, Prupe.5G064800, Prupe.7G013600, Prupe.2G269500, Prupe.6G127400, Prupe.1G292100, Prupe.6G270500,
Prupe.3G105900, Prupe.2G307800, Prupe.4G018500, Prupe.6G183800, Prupe.3G263800, Prupe.1G418000, Prupe.4G018100, Prupe.5G130400, Prupe.3G188800, Prupe.8G252700, Prupe.2G154700, Prupe.7G118300, Prupe.2G085300, Prupe.8G044100, Prupe.3G210800, Prupe.2G125900, Prupe.2G257400, Prupe.6G149400, Prupe.6G331200, Prupe.4G092900, Prupe.7G252400, Prupe.8G117900, Prupe.3G222600, Prupe.4G235600, Prupe.2G030500,
Prupe.6G078600, Prupe.6G064000, Prupe.4G021600, Prupe.2G070700, Prupe.6G006800, Prupe.7G209200, Prupe.2G056700, Prupe.1G152200, Prupe.1G306300, Prupe.1G071600, Prupe.1G296300, Prupe.5G227200, Prupe.2G263500, Prupe.1G346500, Prupe.7G015700, Prupe.1G472700, Prupe.3G092700, Prupe.6G028800, Prupe.6G324100, Prupe.8G118400, Prupe.6G054600, Prupe.6G365300, Prupe.7G035000, Prupe.1G376900, Prupe.1G512600,
Prupe.2G185300, Prupe.1G320800, Prupe.1G505100, Prupe.7G249500, Prupe.7G217100, Prupe.8G098700, Prupe.1G448800, Prupe.1G520700, Prupe.3G038500, Prupe.1G150300, Prupe.6G113300, Prupe.8G172300, Prupe.8G230600, Prupe.5G087900, Prupe.1G272000, Prupe.4G172600, Prupe.1G257100, Prupe.2G075400, Prupe.8G195300, Prupe.6G289600, Prupe.2G030300, Prupe.2G196000, Prupe.1G564800, Prupe.6G003300, Prupe.1G002500,
Prupe.1G381500, Prupe.2G048700, Prupe.2G034000, Prupe.6G265900, Prupe.3G163000, Prupe.2G289500, Prupe.1G440200, Prupe.2G268800, Prupe.3G102900, Prupe.2G065200, Prupe.6G005700, Prupe.1G403600, Prupe.5G107800, Prupe.8G030300, Prupe.5G017700, Prupe.3G236100, Prupe.4G166400, Prupe.3G022300, Prupe.1G360800, Prupe.6G325600, Prupe.1G467300, Prupe.1G255600

Regulon: Prupe.5G125000 targets
